# LOC104802938 targets

Organism: Tarenaya hassleriana
Source: PlantRegMap
Method: promoter scan with the factor's binding motif, no further support

Genes with the motif in their promoter (351):
LOC104799663, LOC104802469, LOC104812090, LOC104827358, LOC104815189, LOC104800556, LOC104803025, LOC104817798, LOC104814545, LOC104803258, LOC104821842, LOC104827172, LOC104825931, LOC104823038, LOC104804913, LOC104826188, LOC104826860, LOC104824590, LOC104823466, LOC104823685, LOC104811313, LOC104799489, LOC104806807, LOC104814053, LOC104818699,
LOC104807418, LOC104804617, LOC104822710, LOC104819546, LOC104810793, LOC104810167, LOC104805285, LOC104808582, LOC104821053, LOC104805339, LOC104818132, LOC104824657, LOC104801589, LOC104826881, LOC104808671, LOC104808398, LOC104815207, LOC104809878, LOC104809586, LOC104806870, LOC104805555, LOC104820998, LOC104821972, LOC104799606, LOC104810400,
LOC104819955, LOC104798653, LOC104816292, LOC104807229, LOC104814858, LOC104810315, LOC104801279, LOC104813368, LOC104805730, LOC104820637, LOC104822865, LOC104807239, LOC104808818, LOC104811331, LOC104824916, LOC104807058, LOC104798524, LOC104823303, LOC104807973, LOC104822436, LOC104826201, LOC104822067, LOC104810120, LOC104798710, LOC104805305,
LOC104800493, LOC104799132, LOC104825417, LOC104805054, LOC104807675, LOC104818154, LOC104800417, LOC104822069, LOC104799152, LOC104798845, LOC104810918, LOC104800621, LOC104806543, LOC104809382, LOC104824899, LOC104811790, LOC104810846, LOC104826976, LOC104809978, LOC104807902, LOC104811801, LOC104817794, LOC104813287, LOC104817242, LOC104801572,
LOC104799268, LOC104825103, LOC104820290, LOC104801156, LOC104808583, LOC104825967, LOC104819038, LOC104812899, LOC104801481, LOC104806881, LOC104814487, LOC104814993, LOC104807697, LOC104824635, LOC104803535, LOC104825357, LOC104812088, LOC104817939, LOC104803007, LOC104803553, LOC104809979, LOC104805879, LOC104803415, LOC104814507, LOC104805265,
LOC104820999, LOC104811633, LOC104802853, LOC104808289, LOC104819772, LOC104817445, LOC104816883, LOC104814630, LOC104809446, LOC104804796, LOC104807076, LOC104803494, LOC104813185, LOC104822730, LOC104802525, LOC104824117, LOC104813877, LOC104826879, LOC104800834, LOC104803317, LOC104822087, LOC104815186, LOC104827546, LOC104801478, LOC104824132,
LOC104821051, LOC104812103, LOC104810740, LOC104805940, LOC104800973, LOC104802701, LOC104802687, LOC104800793, LOC104812642, LOC104826264, LOC104824898, LOC104807321, LOC104811971, LOC104811901, LOC104801693, LOC104802286, LOC104824176, LOC104814862, LOC104824006, LOC104813723, LOC104803032, LOC104821227, LOC104814327, LOC104808862, LOC104815326,
LOC104804793, LOC104813456, LOC104802342, LOC104798431, LOC104809117, LOC104806441, LOC104807238, LOC104820726, LOC104798553, LOC104808912, LOC104825418, LOC104818498, LOC104813555, LOC104823802, LOC104821557, LOC104804409, LOC104820915, LOC104808196, LOC104820053, LOC104825730, LOC104810192, LOC104819013, LOC104799222, LOC104826414, LOC104819703,
LOC104804342, LOC104822470, LOC104820938, LOC104821921, LOC104818722, LOC104814409, LOC104810991, LOC104803481, LOC104814428, LOC104822589, LOC104823907, LOC104816902, LOC104816613, LOC104803281, LOC104827257, LOC104817061, LOC104811472, LOC104812768, LOC104816214, LOC104820356, LOC104803577, LOC104821943, LOC104821648, LOC104824410, LOC104826908,
LOC104823683, LOC104819773, LOC104820791, LOC104821770, LOC104803919, LOC104799529, LOC104827306, LOC104812427, LOC104815129, LOC104823940, LOC104806123, LOC104816925, LOC104821420, LOC104819529, LOC104815480, LOC104804934, LOC104827685, LOC104820937, LOC104825833, LOC104824887, LOC104806522, LOC104820172, LOC104805388, LOC104811229, LOC104798737,
LOC104815868, LOC104803215, LOC104799214, LOC104824857, LOC104812673, LOC104821601, LOC104803047, LOC104810095, LOC104811765, LOC104800781, LOC104808419, LOC104813442, LOC104802354, LOC104812934, LOC104807762, LOC104800331, LOC104811519, LOC104817470, LOC104806875, LOC104815471, LOC104806702, LOC104801213, LOC104819652, LOC104809000, LOC104825928,
LOC104824548, LOC104826252, LOC104809501, LOC104803476, LOC104803375, LOC104826329, LOC104818686, LOC104810588, LOC104817346, LOC104822864, LOC104811598, LOC104808574, LOC104800371, LOC104820872, LOC104800637, LOC104804378, LOC104821105, LOC104807423, LOC104802419, LOC104817266, LOC104821539, LOC104800829, LOC104798804, LOC104825232, LOC104806790,
LOC104808808, LOC104820209, LOC104822446, LOC104824488, LOC104822623, LOC104809060, LOC104821649, LOC104810328, LOC104823221, LOC104809220, LOC104807836, LOC104825030, LOC104824125, LOC104822861, LOC104814089, LOC104800332, LOC104799722, LOC104803673, LOC104808311, LOC104821964, LOC104816092, LOC104825011, LOC104821148, LOC104822174, LOC104822842,
LOC104799854, LOC104817536, LOC104802415, LOC104800044, LOC104817955, TRNAN-GUU, LOC104826198, LOC104818231, LOC104812010, LOC104825322, LOC104821866, LOC104825323, LOC104807833, LOC104816670, LOC104814898, LOC104803016, LOC104809403, LOC104812106, LOC104827443, TRNAD-GUC, LOC104810319, LOC104825487, LOC104810166, LOC104801432, LOC104823937,
LOC104807152

Product: myb-related protein 330-like
